2763662.3 (emmamglass/ProbioticsAndWomensHealth): Sphingolipid metabolism
Organism: Yeguia hominis
3 reactions and 5 genes.
The model file names no subsystems; reactions are grouped by the subsystem or pathway that their identifiers have in BiGG, VMH, KEGG or MetaCyc, so a group may be only a fragment of its pathway.
Gene identifiers with a prefix, such as lrs:PX52LOC_03356, appear to be sequence matches in KEGG and can belong to other species.

reaction | equation | compartment | EC | gene rule | PMID
rxn15402_c: R06099 | LacCer + H2O <-> alpha-D-Galactose + Glucocerebroside | cytosol | 3.2.1.23 | lrs:PX52LOC_03356 or bpro:PMF13cell1_01278 | -
rxn33707_c: Digalactosylceramide galactohydrolase | Digalactosylceramide + H2O <-> Cerebroside + beta D-Galactose | cytosol | 3.2.1.22 | cce:Ccel_3426 or dtu:Dtur_0157 | -
rxn06798_c: Sulfatide sulfohydrolase | Sulfatide + H2O <-> Sulfate + H+ + Cerebroside | cytosol | 3.1.6.1, 3.1.6.8 | vir:X953_15095 | -